Organism: Yersinia ruckeri. Proteins placed by automatic annotation (unreviewed entries).

Member: phosphatidylglycerol--prolipoprotein diacylglyceryl transferase (EC 2.5.1.145). Genes: lgt (NCTC10476_02829, A0A085UBB0)
  L-cysteinyl-[prolipoprotein] + a 1,2-diacyl-sn-glycero-3-phospho-(1'-sn-glycerol) = an S-1,2-diacyl-sn-glyceryl-L-cysteinyl-[prolipoprotein] + sn-glycerol 1-phosphate + H(+) [RHEA:56712]

Pathway: lipoprotein biosynthesis (diacylglyceryl transfer) (protein modification) in Yersinia ruckeri.
